# Phytohormones > signalling peptides > NCRP (non-cysteine-rich-peptide) category > CLE family > CLE precursor protein

Organism: Arabidopsis thaliana
Source: MapMan bin assignment (Mercator4 X4, Ensembl Plants 39)

Genes assigned to this bin (30):
CLE1 CLE10 CLE11 CLE12 CLE13 CLE14 CLE16 CLE17 CLE18 CLE19 CLE2 CLE20 CLE21 CLE22 CLE25 CLE26 CLE27 CLE3 CLE4 CLE40 CLE41 CLE42 CLE43 CLE44 CLE5
CLE6 CLE7 CLE8 CLE9 CLV3

Identifier: 11.10.1.10.1
Parent bin: Phytohormones > signalling peptides > NCRP (non-cysteine-rich-peptide) category > CLE family
